Pathway: Inositol phosphate metabolism - Chryseobacterium carnipullorum
KEGG pathway ccau00562
Organism: Chryseobacterium carnipullorum (Prokaryotes > Bacteria > Bacteroidota > Chryseobacterium)
Genes are placed on KEGG's reference pathway by orthology. The organism may not use every step.
Class: Metabolism > Carbohydrate metabolism

## Reactions
- 1-Phosphatidyl-D-myo-inositol => Inositol 1-phosphate. 1-Phosphatidyl-D-myo-inositol + H2O <=> Inositol 1-phosphate + 1,2-Diacyl-sn-glycerol (R03332, EC 3.1.4.3, 4.6.1.13). Catalysed by phospholipase C: EG346_08535; 1-phosphatidylinositol phosphodiesterase: EG346_08580.
- Glycerone phosphate => D-Glyceraldehyde 3-phosphate. D-Glyceraldehyde 3-phosphate <=> Glycerone phosphate (R01015, EC 5.3.1.1). Catalysed by triosephosphate isomerase (TIM): EG346_23820.
- Phytic acid => D-myo-Inositol 1,2,4,5,6-pentakisphosphate. Phytic acid + H2O <=> D-myo-Inositol 1,2,4,5,6-pentakisphosphate + Orthophosphate (R03371, EC 3.1.3.8). Catalysed by 3-phytase: EG346_21430.
